Organism: Beutenbergia cavernae DSM 12333. Proteins placed by automatic annotation (unreviewed entries).

Sub-pathway: D-fructose 6-phosphate from N-acetylneuraminate
Step 3 of 5: N-acylglucosamine-6-phosphate 2-epimerase (EC 5.1.3.9). Genes: Bcav_0437 (C5BX25), nanE (Bcav_3769, C5C3V2)
  an N-acyl-D-glucosamine 6-phosphate = an N-acyl-D-mannosamine 6-phosphate [RHEA:23932]

Pathway: N-acetylneuraminate degradation (amino-sugar metabolism) in Beutenbergia cavernae DSM 12333.
